Pathway: Ubiquinone and other terpenoid-quinone biosynthesis - Collimonas fungivorans
KEGG pathway cfu00130
Organism: Collimonas fungivorans (Prokaryotes > Bacteria > Betaproteobacteria > Collimonas)
The steps and any description are KEGG's general ones. This genome's genes are matched to them by orthology.
Class: Metabolism > Metabolism of cofactors and vitamins

[Ubiquinone biosynthesis, prokaryotes, chorismate (+ polyprenyl-PP) => ubiquinol (module M00117, complete in this genome)]
1) Chorismate <=> 4-Hydroxybenzoate. 4-Hydroxybenzoate + Pyruvate <=> Chorismate (R01302, EC 4.1.3.40). Catalysed by chorismate lyase: ubiC (CFU_0784).
2) 4-Hydroxybenzoate + all-trans-Polyprenyl diphosphate => 4-Hydroxy-3-polyprenylbenzoate. all-trans-Polyprenyl diphosphate + 4-Hydroxybenzoate <=> 4-Hydroxy-3-polyprenylbenzoate + Diphosphate (R05000, EC 2.5.1.39). Catalysed by 4-hydroxybenzoate polyprenyltransferase: ubiA (CFU_0759).
3) 4-Hydroxy-3-polyprenylbenzoate => 2-Polyprenylphenol. 2-Polyprenylphenol + CO2 <=> 4-Hydroxy-3-polyprenylbenzoate (R04985, EC 4.1.1.98). Catalysed by 4-hydroxy-3-polyprenylbenzoate decarboxylase: ubiD (CFU_1242); flavin prenyltransferase: ubiX (CFU_3901).
4) 2-Polyprenylphenol => 2-Polyprenyl-6-hydroxyphenol. 2-Polyprenylphenol + NADPH + H+ + Oxygen <=> 2-Polyprenyl-6-hydroxyphenol + NADP+ + H2O (R08768, EC 1.14.13.240). Catalysed by 2-polyprenylphenol 6-hydroxylase: visC (CFU_3906).
5) 2-Polyprenyl-6-hydroxyphenol => 2-Polyprenyl-6-methoxyphenol. 2-Polyprenyl-6-hydroxyphenol + S-Adenosyl-L-methionine <=> 2-Polyprenyl-6-methoxyphenol + S-Adenosyl-L-homocysteine (R08769, EC 2.1.1.222). Catalysed by 2-polyprenyl-6-hydroxyphenyl methylase / 3-demethylubiquinone-9 3-methyltransferase: ubiG (CFU_3759).
6) 2-Polyprenyl-6-methoxyphenol => 2-Methoxy-6-all-trans-polyprenyl-1,4-benzoquinol. 2-Polyprenyl-6-methoxyphenol + Oxygen <=> 2-Methoxy-6-all-trans-polyprenyl-1,4-benzoquinol + H2O (R12658, EC 1.14.13.-). Catalysed by 2-octaprenyl-6-methoxyphenol hydroxylase: ubiH (CFU_3631).
7) 2-Methoxy-6-all-trans-polyprenyl-1,4-benzoquinol => 5-Methoxy-2-methyl-3-(all-trans-polyprenyl)benzene-1,4-diol. S-Adenosyl-L-methionine + 2-Methoxy-6-all-trans-polyprenyl-1,4-benzoquinol <=> S-Adenosyl-L-homocysteine + 5-Methoxy-2-methyl-3-(all-trans-polyprenyl)benzene-1,4-diol (R09737, EC 2.1.1.201). Catalysed by demethylmenaquinone methyltransferase / 2-methoxy-6-polyprenyl-1,4-benzoquinol methylase: ubiE (CFU_0641).
8) 5-Methoxy-2-methyl-3-(all-trans-polyprenyl)benzene-1,4-diol => 3-Demethylubiquinol. 5-Methoxy-2-methyl-3-(all-trans-polyprenyl)benzene-1,4-diol + Reduced acceptor + Oxygen <=> 3-Demethylubiquinol + Acceptor + H2O (R12067, EC 1.14.99.60). Catalysed by 3-demethoxyubiquinol 3-hydroxylase: CFU_3970.
9) 3-Demethylubiquinol => Ubiquinol. S-Adenosyl-L-methionine + 3-Demethylubiquinol <=> S-Adenosyl-L-homocysteine + Ubiquinol (R12657, EC 2.1.1.64). Catalysed by 2-polyprenyl-6-hydroxyphenyl methylase / 3-demethylubiquinone-9 3-methyltransferase: ubiG.

[Further reactions]
  Demethylmenaquinol => Menaquinol. Demethylmenaquinol + S-Adenosyl-L-methionine <=> Menaquinol + S-Adenosyl-L-homocysteine (R09736, EC 2.1.1.163). Catalysed by demethylmenaquinone methyltransferase / 2-methoxy-6-polyprenyl-1,4-benzoquinol methylase: ubiE.
  Phylloquinone => Phylloquinol. Phylloquinone + NADH + H+ <=> Phylloquinol + NAD+ (R03816, EC 1.6.5.2). Catalysed by NAD(P)H dehydrogenase (quinone): CFU_1367; NAD(P)H dehydrogenase (quinone): CFU_2916, CFU_2996, wrbA (CFU_1039); NAD(P)H dehydrogenase (quinone): ytfG (CFU_3281), CFU_0289.
  Links 2-Polyprenyl-3-methyl-6-methoxy-1,4-benzoquinone and 2-Polyprenyl-3-methyl-5-hydroxy-6-methoxy-1,4-benzoquinone. 2-Polyprenyl-3-methyl-6-methoxy-1,4-benzoquinone + Reduced acceptor + Oxygen <=> 2-Polyprenyl-3-methyl-5-hydroxy-6-methoxy-1,4-benzoquinone + Acceptor + H2O (R08775, EC 1.14.13.-). Catalysed by 3-demethoxyubiquinol 3-hydroxylase: CFU_3970.
  Menaquinone => Menaquinol. Menaquinone + H+ + NADH <=> Menaquinol + NAD+ (R02964, EC 1.6.5.2). Catalysed by NAD(P)H dehydrogenase (quinone): CFU_1367; NAD(P)H dehydrogenase (quinone): CFU_2916, CFU_2996, wrbA; NAD(P)H dehydrogenase (quinone): ytfG, CFU_0289.
  3-(4-Hydroxyphenyl)pyruvate => Homogentisate. 3-(4-Hydroxyphenyl)pyruvate + Oxygen <=> Homogentisate + CO2 (R02521, EC 1.13.11.27). Catalysed by 4-hydroxyphenylpyruvate dioxygenase: hppD (CFU_1560), bllY (CFU_2083).
  2-Polyprenyl-6-methoxyphenol + Oxygen <=> 2-Polyprenyl-6-methoxy-1,4-benzoquinone + H2O (R08773, EC 1.14.13.-). Catalysed by 2-octaprenyl-6-methoxyphenol hydroxylase: ubiH.
  2-Polyprenyl-6-methoxy-1,4-benzoquinone + S-Adenosyl-L-methionine <=> 2-Polyprenyl-3-methyl-6-methoxy-1,4-benzoquinone + S-Adenosyl-L-homocysteine (R08774). Catalysed by demethylmenaquinone methyltransferase / 2-methoxy-6-polyprenyl-1,4-benzoquinol methylase: ubiE.

[Modules complete in this genome]
  Ubiquinone biosynthesis, prokaryotes, chorismate (+ polyprenyl-PP) => ubiquinol (M00117)
